acetate conversion to acetyl-CoA

Organism: Cucumis sativus
Source: CucumberCyc enzyme list, placed on PMN pathways by enzyme name (computationally predicted pathway/genome database)

Identifier: PWY0-1313
Synonyms: acetic acid conversion to acetyl-CoA
Pathway class: Carboxylic Acid Degradation
Evidence in the reference record: experimental

Summary (from the reference record of this pathway):
This pathway is widely spread, and is found in archaea, bacteria and eukarya.

When halophilic archaebacteria grow on glucose they form acetate which is excreted into the medium. This conversion is catalyzed by the enzyme acetate-CoA ligase (ADP-forming) (see acetate formation from acetyl-CoA II). In stationary phase the cells consume the excreted acetate, in a pathway that involves its conversion back to acetyl-CoA. This reverse reaction is not catalyzed by acetate-CoA ligase (ADP-forming), but by acetyl-CoA synthetase (AMP-forming) [PMID 11409546].

In yeasts, respiratory dissimilation of pyruvate is initiated by its conversion into acetyl-CoA, which occurs either a direct reaction catalyzed by the mitochondrial pyruvate dehydrogenase complex, or via an indirect route, involving pyruvate decarboxylase, acetaldehyde dehydrogenase and acetyl-coenzyme A synthetase [PMID 13522696, 8012582].

Acetate plays multiple roles in the metabolism of Escherichia coli K-12. In the absence of other substrates acetate can serve as a total source of carbon and energy. The acs pathway (named after the acs gene, which encodes acetyl-CoA synthetase (AMP-forming) in this organism) is an inducible pathway that plays a major role in the aerobic utilization of acetate. Mutant strains blocked in the acs pathway grow poorly on acetate. Mutants blocked in both pathways are unable to grow on acetate. Because it is a high-affinity system, the acs pathway is the major scavenger of acetate when extracellular concentrations of it are low. It also enables Escherichia coli to utilize propanoate. Reviewed in Clark, D.P. and John E. Cronan. EcoSal module 3.4.4 [ECOSAL].

Steps:
1. coenzyme A + acetate + ATP <=> acetyl-CoA + diphosphate + AMP (EC 6.2.1.1; ACETATE--COA-LIGASE-RXN)
   enzyme: acetyl-CoA synthetase (AMP-forming), encoded by Cucsa.198690, Cucsa.252650, Cucsa.153160, Cucsa.031940, Cucsa.300050

Genes (5): Cucsa.198690, Cucsa.252650, Cucsa.153160, Cucsa.031940, Cucsa.300050
